EMBL GEMs Caballeronia sordidicola: Cysteine Metabolism
Organism: Caballeronia sordidicola
12 reactions and 20 genes.
The model file names no subsystems; reactions are grouped by the subsystem or pathway that their identifiers have in BiGG, VMH, KEGG or MetaCyc, so a group may be only a fragment of its pathway.

1. Alanyl aminopeptidase (cys-gly) (AMPTASECG), EC 3.4.13.18
   Cys-Gly + H2O → L-Cysteine + Glycine  (cytosol)
   Genes: WP_060816907.1 or WP_060817123.1 or WP_060856841.1

2. Cysteine Desulfhydrase (CYSDS), EC 4.4.1.8
   L-Cysteine + H2O → Hydrogen sulfide + Ammonium + Pyruvate  (cytosol)
   Genes: WP_060856272.1

3. Cysteine synthase (CYSS), EC 2.5.1.65
   O-Acetyl-L-serine + Hydrogen sulfide → Acetate + L-Cysteine + H+  (cytosol)
   Genes: WP_060817380.1 or WP_060819259.1 or WP_060856082.1

4. Cysteine desulfurase (CYSDSF)
   L-Cysteine → L-Alanine + Sulfur  (cytosol)
   Genes: WP_060816907.1

5. Sulfate adenyltransferase (SADT2), EC 2.7.7.4
   ATP + GTP + H2O + Sulfate → Adenosine 5'-phosphosulfate + GDP + Phosphate + Diphosphate  (cytosol)
   Genes: WP_060858177.1 or (WP_060856835.1 and WP_060856911.1)

6. Adenylyl-sulfate kinase (ADSK), EC 2.7.1.25
   Adenosine 5'-phosphosulfate + ATP → ADP + H+ + 3'-Phosphoadenylyl sulfate  (cytosol)
   Genes: WP_060857046.1 or WP_062876904.1 or (WP_060856835.1 and WP_060856911.1)

7. Phosphoadenylyl-sulfate reductase (thioredoxin) (PAPSR), EC 1.8.4.8
   3'-Phosphoadenylyl sulfate + Reduced thioredoxin → 2 H+ + Adenosine 3',5'-bisphosphate + Sulfite + Oxidized thioredoxin  (cytosol)
   Genes: WP_031356443.1

8. 3',5'-bisphosphate nucleotidase (BPNT), EC 3.1.3.7
   H2O + Adenosine 3',5'-bisphosphate → AMP + Phosphate  (cytosol)
   Genes: WP_060818967.1

9. Phosphoadenylyl-sulfate reductase (glutaredoxin) (PAPSR2), EC 1.8.4.8
   Glutaredoxin (reduced) + 3'-Phosphoadenylyl sulfate → Glutaredoxin (oxidized) + 2 H+ + Adenosine 3',5'-bisphosphate + Sulfite  (cytosol)
   Genes: WP_056358080.1 or WP_060858910.1

10. Serine O-acetyltransferase (SERAT), EC 2.3.1.30
   Acetyl-CoA + L-Serine ⇌ O-Acetyl-L-serine + CoA  (cytosol)
   Genes: WP_060816865.1 or WP_060817383.1 or WP_060818114.1

11. O-acetyl-L-serine sulfhydrylase (SLCYSS), EC 2.5.1.47
   O-Acetyl-L-serine + Thiosulfate → Acetate + S-Sulfo-L-cysteine  (cytosol)
   Genes: WP_060817665.1

12. S-sulfo-L-cysteine sulfite lyase (SCYSSL)
   2 Reduced glutathione + S-Sulfo-L-cysteine → L-Cysteine + Oxidized glutathione + H+ + Sulfite  (cytosol)